# Fatty acid degradation - Brevundimonas goettingensis
KEGG pathway bgoe00071
Organism: Brevundimonas goettingensis (Prokaryotes > Bacteria > Alphaproteobacteria > Brevundimonas)
Derived from the reference map by orthology, which does not show that the pathway is active here.
Class: Metabolism > Lipid metabolism

beta-Oxidation (module M00087, complete in this genome)
1) Palmitoyl-CoA => trans-Hexadec-2-enoyl-CoA. Palmitoyl-CoA + FAD <=> trans-Hexadec-2-enoyl-CoA + FADH2 (R01279, EC 1.3.8.7, 1.3.8.8). Catalysed by acyl-CoA dehydrogenase: IFJ75_06560; long-chain-acyl-CoA dehydrogenase: IFJ75_19280.
2) trans-Hexadec-2-enoyl-CoA <=> (S)-3-Hydroxyhexadecanoyl-CoA. (S)-3-Hydroxyhexadecanoyl-CoA <=> trans-Hexadec-2-enoyl-CoA + H2O (R04738, EC 4.2.1.17). Catalysed by 3-hydroxyacyl-CoA dehydrogenase / enoyl-CoA hydratase / 3-hydroxybutyryl-CoA epimerase: IFJ75_14875.
3) (S)-3-Hydroxyhexadecanoyl-CoA <=> 3-Oxopalmitoyl-CoA. (S)-3-Hydroxyhexadecanoyl-CoA + NAD+ <=> 3-Oxopalmitoyl-CoA + NADH + H+ (R04737, EC 1.1.1.35). Catalysed by 3-hydroxyacyl-CoA dehydrogenase / enoyl-CoA hydratase / 3-hydroxybutyryl-CoA epimerase: IFJ75_14875.
4) 3-Oxopalmitoyl-CoA <=> Tetradecanoyl-CoA + Acetyl-CoA. Tetradecanoyl-CoA + Acetyl-CoA <=> CoA + 3-Oxopalmitoyl-CoA (R03991, EC 2.3.1.16). Catalysed by acetyl-CoA acyltransferase: IFJ75_15520.
5) Tetradecanoyl-CoA => trans-Tetradec-2-enoyl-CoA. Tetradecanoyl-CoA + FAD <=> trans-Tetradec-2-enoyl-CoA + FADH2 (R03990, EC 1.3.8.7, 1.3.8.8). Catalysed by acyl-CoA dehydrogenase: IFJ75_06560; long-chain-acyl-CoA dehydrogenase: IFJ75_19280.
6) trans-Tetradec-2-enoyl-CoA <=> (S)-3-Hydroxytetradecanoyl-CoA. (S)-3-Hydroxytetradecanoyl-CoA <=> trans-Tetradec-2-enoyl-CoA + H2O (R04740, EC 4.2.1.17). Catalysed by 3-hydroxyacyl-CoA dehydrogenase / enoyl-CoA hydratase / 3-hydroxybutyryl-CoA epimerase: IFJ75_14875.
7) (S)-3-Hydroxytetradecanoyl-CoA <=> 3-Oxotetradecanoyl-CoA. (S)-3-Hydroxytetradecanoyl-CoA + NAD+ <=> 3-Oxotetradecanoyl-CoA + NADH (R04739, EC 1.1.1.35). Catalysed by 3-hydroxyacyl-CoA dehydrogenase / enoyl-CoA hydratase / 3-hydroxybutyryl-CoA epimerase: IFJ75_14875.
8) 3-Oxotetradecanoyl-CoA <=> Lauroyl-CoA + Acetyl-CoA. Lauroyl-CoA + Acetyl-CoA <=> CoA + 3-Oxotetradecanoyl-CoA (R03858, EC 2.3.1.16). Catalysed by acetyl-CoA acyltransferase: IFJ75_15520.
9) Lauroyl-CoA => 2-trans-Dodecenoyl-CoA. Lauroyl-CoA + FAD <=> 2-trans-Dodecenoyl-CoA + FADH2 (R03857, EC 1.3.8.7, 1.3.8.8). Catalysed by acyl-CoA dehydrogenase: IFJ75_06560; long-chain-acyl-CoA dehydrogenase: IFJ75_19280.
10) 2-trans-Dodecenoyl-CoA <=> (S)-3-Hydroxydodecanoyl-CoA. (S)-3-Hydroxydodecanoyl-CoA <=> 2-trans-Dodecenoyl-CoA + H2O (R04170, EC 4.2.1.17). Catalysed by 3-hydroxyacyl-CoA dehydrogenase / enoyl-CoA hydratase / 3-hydroxybutyryl-CoA epimerase: IFJ75_14875.
11) (S)-3-Hydroxydodecanoyl-CoA <=> 3-Oxododecanoyl-CoA. (S)-3-Hydroxydodecanoyl-CoA + NAD+ <=> 3-Oxododecanoyl-CoA + NADH + H+ (R04741, EC 1.1.1.35). Catalysed by 3-hydroxyacyl-CoA dehydrogenase / enoyl-CoA hydratase / 3-hydroxybutyryl-CoA epimerase: IFJ75_14875.
12) 3-Oxododecanoyl-CoA <=> Decanoyl-CoA + Acetyl-CoA. Decanoyl-CoA + Acetyl-CoA <=> CoA + 3-Oxododecanoyl-CoA (R04742, EC 2.3.1.16). Catalysed by acetyl-CoA acyltransferase: IFJ75_15520.
13) Decanoyl-CoA => trans-Dec-2-enoyl-CoA. Decanoyl-CoA + FAD <=> trans-Dec-2-enoyl-CoA + FADH2 (R04754, EC 1.3.8.7, 1.3.8.8). Catalysed by acyl-CoA dehydrogenase: IFJ75_06560; long-chain-acyl-CoA dehydrogenase: IFJ75_19280.
14) trans-Dec-2-enoyl-CoA <=> (S)-Hydroxydecanoyl-CoA. (S)-Hydroxydecanoyl-CoA <=> trans-Dec-2-enoyl-CoA + H2O (R04744, EC 4.2.1.17). Catalysed by 3-hydroxyacyl-CoA dehydrogenase / enoyl-CoA hydratase / 3-hydroxybutyryl-CoA epimerase: IFJ75_14875.
15) (S)-Hydroxydecanoyl-CoA <=> 3-Oxodecanoyl-CoA. Reaction R04743. No gene is listed for this step.
16) 3-Oxodecanoyl-CoA <=> Octanoyl-CoA + Acetyl-CoA. Octanoyl-CoA + Acetyl-CoA <=> CoA + 3-Oxodecanoyl-CoA (R03778, EC 2.3.1.16). Catalysed by acetyl-CoA acyltransferase: IFJ75_15520.
17) Octanoyl-CoA => trans-Oct-2-enoyl-CoA. Octanoyl-CoA + FAD <=> trans-Oct-2-enoyl-CoA + FADH2 (R03777, EC 1.3.8.7, 1.3.8.8). Catalysed by acyl-CoA dehydrogenase: IFJ75_06560; long-chain-acyl-CoA dehydrogenase: IFJ75_19280.
18) trans-Oct-2-enoyl-CoA <=> (S)-3-Hydroxyoctanoyl-CoA. (S)-3-Hydroxyoctanoyl-CoA <=> trans-Oct-2-enoyl-CoA + H2O (R04746, EC 4.2.1.17). Catalysed by 3-hydroxyacyl-CoA dehydrogenase / enoyl-CoA hydratase / 3-hydroxybutyryl-CoA epimerase: IFJ75_14875.
19) (S)-3-Hydroxyoctanoyl-CoA <=> 3-Oxooctanoyl-CoA. (S)-3-Hydroxyoctanoyl-CoA + NAD+ <=> 3-Oxooctanoyl-CoA + NADH + H+ (R04745, EC 1.1.1.35). Catalysed by 3-hydroxyacyl-CoA dehydrogenase / enoyl-CoA hydratase / 3-hydroxybutyryl-CoA epimerase: IFJ75_14875.
20) 3-Oxooctanoyl-CoA <=> Hexanoyl-CoA + Acetyl-CoA. Hexanoyl-CoA + Acetyl-CoA <=> CoA + 3-Oxooctanoyl-CoA (R04747, EC 2.3.1.16). Catalysed by acetyl-CoA acyltransferase: IFJ75_15520.
21) Hexanoyl-CoA => trans-Hex-2-enoyl-CoA. Hexanoyl-CoA + FAD <=> trans-Hex-2-enoyl-CoA + FADH2 (R04751, EC 1.3.8.7, 1.3.8.8). Catalysed by acyl-CoA dehydrogenase: IFJ75_06560; long-chain-acyl-CoA dehydrogenase: IFJ75_19280.
22) trans-Hex-2-enoyl-CoA <=> (S)-Hydroxyhexanoyl-CoA. (S)-Hydroxyhexanoyl-CoA <=> trans-Hex-2-enoyl-CoA + H2O (R04749, EC 4.2.1.17). Catalysed by 3-hydroxyacyl-CoA dehydrogenase / enoyl-CoA hydratase / 3-hydroxybutyryl-CoA epimerase: IFJ75_14875.
23) (S)-Hydroxyhexanoyl-CoA <=> 3-Oxohexanoyl-CoA. (S)-Hydroxyhexanoyl-CoA + NAD+ <=> 3-Oxohexanoyl-CoA + NADH + H+ (R04748, EC 1.1.1.35). Catalysed by 3-hydroxyacyl-CoA dehydrogenase / enoyl-CoA hydratase / 3-hydroxybutyryl-CoA epimerase: IFJ75_14875.
24) 3-Oxohexanoyl-CoA <=> Butanoyl-CoA + Acetyl-CoA. Acetyl-CoA + Butanoyl-CoA <=> CoA + 3-Oxohexanoyl-CoA (R01177, EC 2.3.1.16, 2.3.1.9). Catalysed by acetyl-CoA C-acetyltransferase: IFJ75_10500, bktB (IFJ75_11375), IFJ75_14880, IFJ75_18875, IFJ75_15520.
25) Butanoyl-CoA => Crotonoyl-CoA. Butanoyl-CoA + FAD <=> FADH2 + Crotonoyl-CoA (R01175, EC 1.3.8.7). Catalysed by acyl-CoA dehydrogenase: IFJ75_06560.
26) Crotonoyl-CoA <=> (S)-3-Hydroxybutanoyl-CoA. (S)-3-Hydroxybutanoyl-CoA <=> Crotonoyl-CoA + H2O (R03026, EC 4.2.1.17). Catalysed by 3-hydroxyacyl-CoA dehydrogenase / enoyl-CoA hydratase / 3-hydroxybutyryl-CoA epimerase: IFJ75_14875.
27) (S)-3-Hydroxybutanoyl-CoA <=> Acetoacetyl-CoA. (S)-3-Hydroxybutanoyl-CoA + NAD+ <=> Acetoacetyl-CoA + NADH + H+ (R01975, EC 1.1.1.35). Catalysed by 3-hydroxyacyl-CoA dehydrogenase / enoyl-CoA hydratase / 3-hydroxybutyryl-CoA epimerase: IFJ75_14875.
28) Acetoacetyl-CoA <=> Acetyl-CoA. 2 Acetyl-CoA <=> CoA + Acetoacetyl-CoA (R00238, EC 2.3.1.16, 2.3.1.9). Catalysed by acetyl-CoA C-acetyltransferase: IFJ75_10500, bktB, IFJ75_14880, IFJ75_18875, IFJ75_15520.

Further reactions
- (S)-3-Hydroxybutanoyl-CoA <=> (R)-3-Hydroxybutanoyl-CoA (R03276, EC 5.1.2.3). Catalysed by 3-hydroxyacyl-CoA dehydrogenase / enoyl-CoA hydratase / 3-hydroxybutyryl-CoA epimerase: IFJ75_14875.
- Acyl-carrier protein + Long-chain fatty acid <=> Long-chain acyl-[acyl-carrier protein]. ATP + Long-chain fatty acid + Acyl-carrier protein <=> AMP + Diphosphate + Long-chain acyl-[acyl-carrier protein] (R01406, EC 6.2.1.20). Catalysed by acyl-[acyl-carrier-protein]-phospholipid O-acyltransferase / long-chain-fatty-acid--[acyl-carrier-protein] ligase: IFJ75_06690.
- Glutaryl-CoA => Crotonoyl-CoA. Glutaryl-CoA + FAD <=> FADH2 + Crotonoyl-CoA + CO2 (R02487, EC 1.3.8.6). Catalysed by glutaryl-CoA dehydrogenase: IFJ75_15890.
- Primary alcohol <=> Aldehyde. Primary alcohol + NAD+ <=> Aldehyde + NADH + H+ (R00623, EC 1.1.1.1). Catalysed by S-(hydroxymethyl)glutathione dehydrogenase / alcohol dehydrogenase: IFJ75_00715.
- Oxidized rubredoxin => Reduced rubredoxin. 2 Reduced rubredoxin + NAD+ + H+ <=> 2 Oxidized rubredoxin + NADH (R02000, EC 1.18.1.3). Catalysed by 3-phenylpropionate/trans-cinnamate dioxygenase ferredoxin reductase component: IFJ75_03665.

Compounds on the reference map, across all species
CoA; Acetyl-CoA; Aldehyde; Butanoyl-CoA; Palmitoyl-CoA; Fatty acid; Primary alcohol; Acyl-carrier protein; Hexadecanoic acid; Acetoacetyl-CoA; Reduced rubredoxin; Oxidized rubredoxin; Glutarate; Hexadecanal; Glutaryl-CoA; Long-chain fatty acid; 1-Hexadecanol; Crotonoyl-CoA; (S)-3-Hydroxybutanoyl-CoA; Alkane; Lauroyl-CoA; Octanoyl-CoA; Tetradecanoyl-CoA; L-Palmitoylcarnitine; 2-trans-Dodecenoyl-CoA; omega-Hydroxy fatty acid; (R)-3-Hydroxybutanoyl-CoA; alpha-Hydroxy fatty acid; (S)-3-Hydroxyhexadecanoyl-CoA; 3-Oxopalmitoyl-CoA; (S)-3-Hydroxytetradecanoyl-CoA; 3-Oxotetradecanoyl-CoA; (S)-3-Hydroxydodecanoyl-CoA; 3-Oxododecanoyl-CoA; (S)-Hydroxydecanoyl-CoA; 3-Oxodecanoyl-CoA; (S)-3-Hydroxyoctanoyl-CoA; 3-Oxooctanoyl-CoA; (S)-Hydroxyhexanoyl-CoA; 3-Oxohexanoyl-CoA; Hexanoyl-CoA; trans-Hex-2-enoyl-CoA; trans-Hexadec-2-enoyl-CoA; trans-Tetradec-2-enoyl-CoA; Decanoyl-CoA; trans-Dec-2-enoyl-CoA; trans-Oct-2-enoyl-CoA; trans,cis-Lauro-2,6-dienoyl-CoA; cis,cis-3,6-Dodecadienoyl-CoA; Long-chain acyl-[acyl-carrier protein]

Modules complete in this genome
- beta-Oxidation (M00087)

Related pathways
- Citrate cycle (TCA cycle); Fatty acid biosynthesis; Glycerolipid metabolism; Glyoxylate and dicarboxylate metabolism; Butanoate metabolism
